Glutathione metabolism in Grosmannia clavigera kw1407

Class: Sulfur metabolism. Proteins placed by automatic annotation (unreviewed entries).

Member: glutathione gamma-glutamate hydrolase (EC 3.4.19.13); gamma-glutamyltransferase (EC 2.3.2.2). Genes: CMQ_6983 (F0X7E8)
  an S-substituted glutathione + H2O = an S-substituted L-cysteinylglycine + L-glutamate [RHEA:59468]
  glutathione + H2O = L-cysteinylglycine + L-glutamate [RHEA:28807]
  an N-terminal (5-L-glutamyl)-[peptide] + an alpha-amino acid = 5-L-glutamyl amino acid + an N-terminal L-alpha-aminoacyl-[peptide] [RHEA:23904]
